ajugose biosynthesis II (galactinol-independent)

Organism: Manihot esculenta
Source: CassavaCyc enzyme list, placed on PMN pathways by enzyme name (computationally predicted pathway/genome database)

Steps:
1. 2 raffinose => stachyose + sucrose (EC 2.4.1; RXN-8287)
   enzyme: alpha-galactosidase, encoded by Manes.10G110300, Manes.16G023900, Manes.13G022100, Manes.01G159800, Manes.07G140100, Manes.04G160300
2. 2 stachyose => verbascose + raffinose (EC 2.4.1; RXN-8286)
   enzyme: alpha-galactosidase, encoded by Manes.10G110300, Manes.16G023900, Manes.13G022100, Manes.01G159800, Manes.07G140100, Manes.04G160300
3. 2 verbascose => ajugose + stachyose (EC 2.4.1; RXN-8285)
   enzyme: alpha-galactosidase, encoded by Manes.10G110300, Manes.16G023900, Manes.13G022100, Manes.01G159800, Manes.07G140100, Manes.04G160300

Genes (6): Manes.10G110300, Manes.16G023900, Manes.13G022100, Manes.01G159800, Manes.07G140100, Manes.04G160300

Identifier: PWY-5343
Synonyms: verbascose biosynthesis II (galactinol-independent); ajugose biosynthesis II (via galactan:galactan galactosyltransferase)
Pathway class: Oligosaccharide Biosynthesis
Evidence in the reference record: computational

Summary (from the reference record of this pathway):
General Information: verbascose and ajugose are two members of the so-called 'raffinose series' of sucrosyl oligosaccharides (also known as raffinose family oligosaccharides, RFOs). Sucrosyl oligosaccharides represent a large portion of primary oligosaccharides in plants (defined as oligosaccharides synthesized by the action of a glycosyl transferase that mediates the transfer of a glycopyranosyl residue to either the glucopyranosyl or fructofuranosyl moiety of sucrose. They are differentiated from secondary oligosaccharides which are generated by the hydrolysis of higher oligosaccharides, polysaccharides or heterosides. For review, see ). Members of the raffinose series occur at least in traces in each plant family; it is one of the most widespread sucrosyl oligosaccharide series in flowering plants and might even be ubiquitous (see for review). This series comprises raffinose, stachyose, verbascose,ajugose (see also ajugose biosynthesis I (galactinol-dependent)) as well as several other compounds with a higher degree of polymerization (DP; the highest is a nonasaccharide; none of these higher-DP oligosaccharides in the series have not yet been named). The sugars of this series consist of α1,6-linked chains of D-galactose attached to the 6-glucosyl position of sucrose. They are synthesized in leaves, roots and tubers. Raffinose and stachyose are the two most commonly found oligosaccharides of this series (see stachyose biosynthesis). However, higher RFOs with DP are also found in certain species such as the frost-hardy Ajuga reptans, in which both short-chain and long-chain RFOs are present and have been speculated to act as antifreeze or antisalt agents [PMID 12232288, 12228647, 12223871, 10758476]. The biosynthesis of higher-DP RFOs appears to occurs via two routes: one is dependent on galactinol, and requires enzymes similar to that of the stachyose biosynthesis pathway, the other does not appear to require galactinol (this pathway). This latter route has been discovered recently [PMID 12232288, 12060258]. Enzymes of the pathway: A single enzyme has been described that can catalyze all the polymerization steps of this pathway. This enzyme, galactan:galactan galactosyltransferase, catalyzes the chain elongation of RFOs by transferring a terminal α-galactosyl residue from one RFO molecule to another instead of using galactinol as galactosyl donor [PMID 12060258, 15034167].
